Valine, leucine and isoleucine biosynthesis - Megamonas funiformis
KEGG pathway mfun00290
Organism: Megamonas funiformis (Prokaryotes > Bacteria > other Bacillota > Megamonas)
Projected from a reference pathway through KEGG orthologs, so not all of it need apply to this organism.
Class: Metabolism > Amino acid metabolism

## Valine/isoleucine biosynthesis, pyruvate => valine / 2-oxobutanoate => isoleucine (module M00019, complete in this genome)
Step 1: Pyruvate => (S)-2-Acetolactate. (S)-2-Acetolactate + CO2 <=> 2 Pyruvate (R00226, EC 2.2.1.6). Catalysed by acetolactate synthase I/II/III large subunit: ilvB (GXM21_09060); acetolactate synthase I/III small subunit: ilvN (GXM21_09065).
Step 2: (S)-2-Acetolactate <=> 3-Hydroxy-3-methyl-2-oxobutanoic acid (R05071, EC 1.1.1.86). Catalysed by ketol-acid reductoisomerase: ilvC (GXM21_09055).
Step 3: 3-Hydroxy-3-methyl-2-oxobutanoic acid <=> (R)-2,3-Dihydroxy-3-methylbutanoate. (R)-2,3-Dihydroxy-3-methylbutanoate + NADP+ <=> 3-Hydroxy-3-methyl-2-oxobutanoic acid + NADPH + H+ (R04440, EC 1.1.1.86). Catalysed by ketol-acid reductoisomerase: ilvC.
  Alternative to steps 2-3: (S)-2-Acetolactate => (R)-2,3-Dihydroxy-3-methylbutanoate. (R)-2,3-Dihydroxy-3-methylbutanoate + NADP+ <=> (S)-2-Acetolactate + NADPH + H+ (R04439, EC 1.1.1.86). Catalysed by ketol-acid reductoisomerase: ilvC.
Step 4: (R)-2,3-Dihydroxy-3-methylbutanoate => 3-Methyl-2-oxobutanoic acid. (R)-2,3-Dihydroxy-3-methylbutanoate <=> 3-Methyl-2-oxobutanoic acid + H2O (R04441, EC 4.2.1.9). Catalysed by dihydroxy-acid dehydratase: ilvD (GXM21_11435).
Step 5: 3-Methyl-2-oxobutanoic acid => L-Valine. L-Valine + 2-Oxoglutarate <=> 3-Methyl-2-oxobutanoic acid + L-Glutamate (R01214, EC 2.6.1.42). Catalysed by branched-chain amino acid aminotransferase: GXM21_03220.
Step 6: New starting compound: 2-Oxobutanoate => (S)-2-Aceto-2-hydroxybutanoate. Pyruvate + 2-Oxobutanoate <=> (S)-2-Aceto-2-hydroxybutanoate + CO2 (R08648, EC 2.2.1.6). Catalysed by acetolactate synthase I/II/III large subunit: ilvB; acetolactate synthase I/III small subunit: ilvN.
Step 7: (S)-2-Aceto-2-hydroxybutanoate <=> (R)-3-Hydroxy-3-methyl-2-oxopentanoate (R05069, EC 1.1.1.86). Catalysed by ketol-acid reductoisomerase: ilvC.
Step 8: (R)-3-Hydroxy-3-methyl-2-oxopentanoate <=> (R)-2,3-Dihydroxy-3-methylpentanoate. (R)-2,3-Dihydroxy-3-methylpentanoate + NADP+ <=> (R)-3-Hydroxy-3-methyl-2-oxopentanoate + NADPH + H+ (R05068, EC 1.1.1.86). Catalysed by ketol-acid reductoisomerase: ilvC.
Step 9: (R)-2,3-Dihydroxy-3-methylpentanoate => (S)-3-Methyl-2-oxopentanoic acid. (R)-2,3-Dihydroxy-3-methylpentanoate <=> (S)-3-Methyl-2-oxopentanoic acid + H2O (R05070, EC 4.2.1.9). Catalysed by dihydroxy-acid dehydratase: ilvD.
Step 10: (S)-3-Methyl-2-oxopentanoic acid => L-Isoleucine. L-Isoleucine + 2-Oxoglutarate <=> (S)-3-Methyl-2-oxopentanoic acid + L-Glutamate (R02199, EC 2.6.1.42). Catalysed by branched-chain amino acid aminotransferase: GXM21_03220.

## Leucine biosynthesis, 2-oxoisovalerate => 2-oxoisocaproate (module M00432, complete in this genome)
Step 1: 3-Methyl-2-oxobutanoic acid + Acetyl-CoA => alpha-Isopropylmalate. alpha-Isopropylmalate + CoA <=> Acetyl-CoA + 3-Methyl-2-oxobutanoic acid + H2O (R01213, EC 2.3.3.13). Catalysed by 2-isopropylmalate synthase: GXM21_11440.
Step 2: alpha-Isopropylmalate <=> (2R,3S)-3-Isopropylmalate. alpha-Isopropylmalate <=> 2-Isopropylmaleate + H2O (R03968, EC 4.2.1.33). Catalysed by 3-isopropylmalate/(R)-2-methylmalate dehydratase large subunit: leuC (GXM21_11450); 3-isopropylmalate/(R)-2-methylmalate dehydratase small subunit: GXM21_11455. Then: (2R,3S)-3-Isopropylmalate <=> 2-Isopropylmaleate + H2O (R04001, EC 4.2.1.33). Catalysed by 3-isopropylmalate/(R)-2-methylmalate dehydratase large subunit: leuC; 3-isopropylmalate/(R)-2-methylmalate dehydratase small subunit: GXM21_11455.
Step 3: (2R,3S)-3-Isopropylmalate => 4-Methyl-2-oxopentanoate. (2R,3S)-3-Isopropylmalate + NAD+ <=> (2S)-2-Isopropyl-3-oxosuccinate + NADH + H+ (R04426, EC 1.1.1.85). Catalysed by 3-isopropylmalate dehydrogenase: leuB (GXM21_11460). Then: 4-Methyl-2-oxopentanoate + CO2 <=> (2S)-2-Isopropyl-3-oxosuccinate (R01652). Non-enzymatic.

## Isoleucine biosynthesis, pyruvate => 2-oxobutanoate (module M00535, partly present)
Step 1: Pyruvate => (R)-2-Methylmalate. Reaction R07399. No gene is listed for this step.
Step 2: (R)-2-Methylmalate => 2-Methylmaleate. (R)-2-Methylmalate <=> 2-Methylmaleate + H2O (R03896, EC 4.2.1.35). Catalysed by 3-isopropylmalate/(R)-2-methylmalate dehydratase large subunit: leuC; 3-isopropylmalate/(R)-2-methylmalate dehydratase small subunit: GXM21_11455.
Step 3: 2-Methylmaleate => D-erythro-3-Methylmalate. 2-Methylmaleate + H2O <=> D-erythro-3-Methylmalate (R03898, EC 4.2.1.35). Catalysed by 3-isopropylmalate/(R)-2-methylmalate dehydratase large subunit: leuC; 3-isopropylmalate/(R)-2-methylmalate dehydratase small subunit: GXM21_11455.
Step 4: D-erythro-3-Methylmalate => 2-Oxobutanoate. 2-Oxobutanoate + CO2 + NADH + H+ <=> D-erythro-3-Methylmalate + NAD+ (R00994, EC 1.1.1.85). Catalysed by 3-isopropylmalate dehydrogenase: leuB.

## Further reactions
  L-Threonine => 2-Oxobutanoate. L-Threonine <=> 2-Oxobutanoate + Ammonia (R00996, EC 4.3.1.19). Catalysed by threonine dehydratase: GXM21_00710.
  L-Leucine <=> 4-Methyl-2-oxopentanoate. L-Leucine + 2-Oxoglutarate <=> 4-Methyl-2-oxopentanoate + L-Glutamate (R01090, EC 2.6.1.42). Catalysed by branched-chain amino acid aminotransferase: GXM21_03220.

## Modules complete in this genome
  Valine/isoleucine biosynthesis, pyruvate => valine / 2-oxobutanoate => isoleucine (M00019)
  Isoleucine biosynthesis, threonine => 2-oxobutanoate => isoleucine (M00570)
  Leucine biosynthesis, 2-oxoisovalerate => 2-oxoisocaproate (M00432)
